Organism: Pedobacter rhizosphaerae. Proteins placed by automatic annotation (unreviewed entries).

Sub-pathway: UDP-alpha-D-glucuronate from UDP-alpha-D-glucose
Step 1 of 1: UDP-glucose 6-dehydrogenase (EC 1.1.1.22). Genes: SAMN04488023_13242 (A0A1H9UN03)
  UDP-alpha-D-glucose + 2 NAD(+) + H2O = UDP-alpha-D-glucuronate + 2 NADH + 3 H(+) [RHEA:23596]

Pathway: UDP-alpha-D-glucuronate biosynthesis (nucleotide-sugar biosynthesis) in Pedobacter rhizosphaerae.
